A KEGG organism pathway
Organism: Geobacillus thermodenitrificans (Prokaryotes > Bacteria > Bacilli > Geobacillus)
Derived from the reference map by orthology, which does not show that the pathway is active here.

[Interactions and regulation (reference wiring, genes placed by orthology)]
  beta-Lactam antibiotics inhibits GTNG_2102 [mrcA] and GTNG_2710 [pbp1b].
  beta-Lactam antibiotics indirectly activates oppA group (oppA, oppB, oppC, oppD, GTNG_0695 [oppF]).
  oppA group indirectly activates GTNG_1289 [nagZ]/GTNG_3239 [nagZ].

[Genes]
  GTNG_1289: Beta-hexosamidase A precursor [K01207; EC 3.2.1.52]
  GTNG_3239: Putative anhydromuramoyl-peptide exo-beta-N-acetylglucosaminidase [K01207; EC 3.2.1.52]
  oppA (GTNG_0691): Oligopeptide-binding protein OppA [K15580]
  oppB (GTNG_0692): Oligopeptide transport system permease protein OppB [K15581]
  oppC (GTNG_0693): Oligopeptide transport system permease protein OppC [K15582]
  oppD (GTNG_0694): Oligopeptide transport ATP-binding protein OppD [K15583]
  GTNG_0695: Oligopeptide ABC transporter ATP-binding protein [K10823]
  GTNG_2102: Penicillin-binding proteins 1A and 1B [K05366; EC 2.4.99.28, 3.4.16.4]
  GTNG_2710: penicillin-binding protein-like protein [K03693]

Name of this pathway: beta-Lactam resistance - Geobacillus thermodenitrificans
KEGG pathway gtn01501
Class: Human Diseases > Drug resistance: antimicrobial
